BRINP2: predicted functional interactions
Reactome functional interaction network. Organism: Homo sapiens.

BRINP2 has a predicted functional interaction (classifier score) with BRINP3 (0.93).